One subsystem of EMBL GEMs Micromonospora narathiwatensis DSM 45248, a genome-scale metabolic model of Micromonospora narathiwatensis DSM 45248: 8 reactions and 3 genes.
The model file names no subsystems; reactions are grouped by the subsystem or pathway that their identifiers have in BiGG, VMH, KEGG or MetaCyc, so a group may be only a fragment of its pathway.

reaction | equation | compartment | EC | gene rule | PMID
4 hydroxyphenylacetate 3 monooxygenase FADH2 | FADH2 + O2 + 4-Hydroxyphenylacetate -> FAD + H2O + 3-4-Dihydroxyphenylacetate | cytosol | 1.14.14.9 | WP_091202370.1 | -
3 4 dihydroxyphenylacetate 2 3 dioxygenase | O2 + 3-4-Dihydroxyphenylacetate -> H+ + 2-Hydroxy-5-carboxymethylmuconate-Semialdehyde | cytosol | 1.13.11.15 | - | -
4 carboxy 2 hydroxymuconate 6 semialdehyde dehydrogenase | H2O + NAD+ + 2-Hydroxy-5-carboxymethylmuconate-Semialdehyde -> 2 H+ + NADH + 5-Carboxymethyl-2-hydroxymuconate | cytosol | 1.2.1.60 | - | -
5 carboxymethyl 2 hydroxymuconate delta isomerase | 5-Carboxymethyl-2-hydroxymuconate -> 5-Carboxy-2-oxohept-3-enedioate | cytosol | 5.3.3.10 | - | -
5 carboxy 2 oxohept 3 enedioate decarboxylation | H+ + 5-Carboxy-2-oxohept-3-enedioate -> CO2 + 2-Hydroxyhepta-2-4-dienedioate | cytosol | - | WP_091190388.1 or WP_091201597.1 | -
2hh24dd hydratase | H2O + 2-Hydroxyhepta-2-4-dienedioate -> 4-Hydroxy-2-ketopimelate | cytosol | - | - | -
4h2kpi Lyase | 4-Hydroxy-2-ketopimelate -> Pyruvate + Succinic semialdehyde | cytosol | 4.1.2.52 | - | -
4 hydroxyphenylacetate 3 monooxygenase nadh | H+ + NADH + O2 + 4-Hydroxyphenylacetate -> H2O + NAD+ + 3-4-Dihydroxyphenylacetate | cytosol | 1.14.14.9 | WP_091202370.1 | -

Subsystem: 4 hydroxyphenylacetate catabolism